Protein biosynthesis > ribosome biogenesis > small ribosomal subunit (SSU) > SSU proteome > component RPS16
Brassica napus, MapMan bin assignment (PLAZA 5.0)

Identifier: 17.1.3.1.18
Parent bin: Protein biosynthesis > ribosome biogenesis > small ribosomal subunit (SSU) > SSU proteome

Genes assigned to this bin (11):
- A01p40940
- A03p08800
- A03p33540
- A05p43170
- A08p12100
- A10p21160
- BNapus_Darmor_BZH_scaffold_78p00770
- C03p10290
- C03p40740
- C05p62910
- C09p58290
